A KEGG organism pathway
Organism: Halocella sp. SP3-1 (Prokaryotes > Bacteria > Clostridia > Halocella)
Projected from a reference pathway through KEGG orthologs, so not all of it need apply to this organism.

## Interactions and regulation (reference wiring, genes placed by orthology)
* Key: -> activation, -| inhibition, => induced expression, =| repressed expression, --- binding, -+- dissociation, ..> indirect effect, -/- lost interaction, ... state change.
* ptsP -> D7D81_01085 [ptsH] group (D7D81_01085 [ptsH], D7D81_01170 [ptsH], D7D81_02210 [ptsH], D7D81_02580 [ptsH], D7D81_05610 [ptsH], D7D81_07215 [ptsH], D7D81_09255 [ptsH], D7D81_09295 [ptsH], D7D81_18930 [ptsH]) (phosphorylation)
* D7D81_01085 [ptsH] group -> the complex of D7D81_02215 [crr] + D7D81_03590 [ptsG]; D7D81_02225 [nagE]; D7D81_02215 [crr]; D7D81_03915 [scrA]; D7D81_17320 [bglF]; the complex of D7D81_05580 [celB] + D7D81_05575 [celA] + D7D81_05585 [celC]; D7D81_09265 [cmtB]/D7D81_07190 [mtlA]/D7D81_07200 [mtlA]; the complex of D7D81_09225 [gatB] + D7D81_09230 [gatC] + D7D81_09250 [gatA]; the complex of D7D81_09275 [ulaA] + D7D81_09270 [ulaB] (phosphorylation)
* The complex of D7D81_02215 [crr] + D7D81_03590 [ptsG] is linked to D-Glucose 6-phosphate (relation type not given)
* D7D81_02225 [nagE] is linked to N-Acetyl-D-glucosamine 6-phosphate (relation type not given)
* D7D81_02215 [crr] is linked to Maltose 6'-phosphate/D-Glucose 6-phosphate (relation type not given)
* D7D81_17320 [bglF] is linked to Arbutin 6-phosphate/Salicin 6-phosphate (relation type not given)
* D7D81_03915 [scrA] is linked to Sucrose 6-phosphate (relation type not given)
* D7D81_02215 [crr] is linked to Arbutin 6-phosphate/Salicin 6-phosphate/6-Phospho-beta-D-glucosyl-(1,4)-D-glucose (relation type not given)
* D7D81_02215 [crr] is linked to N-Acetylmuramic acid 6-phosphate (relation type not given)
* D7D81_02215 [crr] is linked to alpha,alpha'-Trehalose 6-phosphate (relation type not given)
* The complex of D7D81_09225 [gatB] + D7D81_09230 [gatC] + D7D81_09250 [gatA] is linked to Galactitol 1-phosphate (relation type not given)
* D7D81_09265 [cmtB]/D7D81_07190 [mtlA]/D7D81_07200 [mtlA] is linked to D-Mannitol 1-phosphate (relation type not given)
* The complex of D7D81_09275 [ulaA] + D7D81_09270 [ulaB] is linked to L-Ascorbate 6-phosphate (relation type not given)
* The complex of D7D81_05580 [celB] + D7D81_05575 [celA] + D7D81_05585 [celC] is linked to N,N'-Diacetylchitobiose 6'-phosphate/6-Phospho-beta-D-glucosyl-(1,4)-D-glucose (relation type not given)
* D7D81_01085 [ptsH] group -> D7D81_02585 [fruA] (phosphorylation)
* D-Glucose is linked to the complex of D7D81_02215 [crr] + D7D81_03590 [ptsG] (relation type not given)
* pfkB group (pfkB, D7D81_03205 [fruK], D7D81_03220 [fruK], D7D81_06545 [fruK]) is linked to beta-D-Fructose 1,6-bisphosphate (relation type not given)
* N-Acetyl-D-glucosamine is linked to D7D81_02225 [nagE] (relation type not given)
* Maltose/D-Glucose is linked to D7D81_02215 [crr] (relation type not given)
* Sucrose is linked to D7D81_03915 [scrA] (relation type not given)
* Arbutin/Salicin is linked to D7D81_17320 [bglF] (relation type not given)
* Arbutin/Salicin/Cellobiose is linked to D7D81_02215 [crr] (relation type not given)
* alpha,alpha-Trehalose is linked to D7D81_02215 [crr] (relation type not given)
* N-Acetylmuramate is linked to D7D81_02215 [crr] (relation type not given)
* Galactitol is linked to the complex of D7D81_09225 [gatB] + D7D81_09230 [gatC] + D7D81_09250 [gatA] (relation type not given)
* Mannitol is linked to D7D81_09265 [cmtB]/D7D81_07190 [mtlA]/D7D81_07200 [mtlA] (relation type not given)
* Ascorbate is linked to the complex of D7D81_09275 [ulaA] + D7D81_09270 [ulaB] (relation type not given)
* Cellobiose/Chitobiose is linked to the complex of D7D81_05580 [celB] + D7D81_05575 [celA] + D7D81_05585 [celC] (relation type not given)

## Genes
* ptsP (D7D81_01080): phosphoenolpyruvate--protein phosphotransferase [K08483; EC 2.7.3.9]
* ptsP (D7D81_02205): phosphoenolpyruvate--protein phosphotransferase [K08483; EC 2.7.3.9]
* ptsP (D7D81_02575): phosphoenolpyruvate--protein phosphotransferase [K08483; EC 2.7.3.9]
* ptsP (D7D81_05605): phosphoenolpyruvate--protein phosphotransferase [K08483; EC 2.7.3.9]
* ptsP (D7D81_07220): phosphoenolpyruvate--protein phosphotransferase [K08483; EC 2.7.3.9]
* ptsP (D7D81_09260): phosphoenolpyruvate--protein phosphotransferase [K08483; EC 2.7.3.9]
* ptsP (D7D81_09300): phosphoenolpyruvate--protein phosphotransferase [K08483; EC 2.7.3.9]
* D7D81_01085: HPr family phosphocarrier protein [K02784]
* D7D81_01170: HPr family phosphocarrier protein [K02784]
* D7D81_02210: HPr family phosphocarrier protein [K02784]
* D7D81_02580: HPr family phosphocarrier protein [K02784]
* D7D81_05610: HPr family phosphocarrier protein [K02784]
* D7D81_07215: HPr family phosphocarrier protein [K02784]
* D7D81_09255: HPr family phosphocarrier protein [K02784]
* D7D81_09295: HPr family phosphocarrier protein [K02784]
* D7D81_18930: HPr family phosphocarrier protein [K02784]
* D7D81_02215: PTS glucose transporter subunit IIA [K02777; EC 2.7.1.-]
* D7D81_03590: PTS glucose transporter subunit IIB [K02779; EC 2.7.1.199]
* D7D81_02225: PTS sugar transporter [K02804; EC 2.7.1.193]
* D7D81_03915: PTS glucose transporter subunit IIB [K02810; EC 2.7.1.211]
* D7D81_17320: PTS beta-glucoside transporter subunit EIIBCA [K02757; EC 2.7.1.-]
* D7D81_09265: PTS sugar transporter subunit IIA [K02798; EC 2.7.1.197]
* D7D81_07190: PTS mannitol transporter subunit IICB [K02800; EC 2.7.1.197]
* D7D81_07200: PTS mannitol transporter subunit IICBA [K02800; EC 2.7.1.197]
* D7D81_05585: PTS lactose/cellobiose transporter subunit IIA [K02759; EC 2.7.1.196, 2.7.1.205]
* D7D81_05575: PTS sugar transporter subunit IIB [K02760; EC 2.7.1.196, 2.7.1.205]
* D7D81_05580: PTS sugar transporter subunit IIC [K02761]
* D7D81_09250: PTS sugar transporter subunit IIA [K02773; EC 2.7.1.200]
* D7D81_09225: PTS galactitol transporter subunit IIB [K02774; EC 2.7.1.200]
* D7D81_09230: PTS sugar transporter subunit IIC [K02775]
* D7D81_09270: PTS sugar transporter subunit IIB [K02822; EC 2.7.1.194]
* D7D81_09275: PTS ascorbate transporter subunit IIC [K03475]
* D7D81_02585: PTS fructose transporter subunit IIBC [K02770; EC 2.7.1.202]
* pfkB (D7D81_02595): 1-phosphofructokinase [K00882; EC 2.7.1.56]
* D7D81_03205: carbohydrate kinase [K00882; EC 2.7.1.56]
* D7D81_03220: carbohydrate kinase [K00882; EC 2.7.1.56]
* D7D81_06545: ribokinase [K00882; EC 2.7.1.56]
* pfkB (D7D81_07205): 1-phosphofructokinase [K00882; EC 2.7.1.56]

This pathway is Phosphotransferase system (PTS) - Halocella sp. SP3-1.
KEGG pathway hals02060
Class: Environmental Information Processing > Membrane transport

The phosphoenolpyruvate (PEP)-dependent phosphotransferase system (PTS) is a major mechanism used by bacteria for uptake of carbohydrates, particularly hexoses, hexitols, and disaccharides, where the source of energy is from PEP. The PTS consists of two general components, enzyme I (EI) and histidine phosphocarrier protein (HPr), and of membrane-bound sugar specific permeases (enzymes II). Each enzyme II (EII) complex consists of one or two hydrophobic integral membrane domains (domains C and D) and two hydrophilic domains (domains A and B). EII complexes may exist as distinct proteins or as a single multidomain protein. The PTS catalyzes the uptake of carbohydrates and their conversion into their respective phosphoesters during transport. There are four successive phosphoryl transfers in the PTS. Initial autophosphorylation of EI, using PEP as a substrate, is followed by transfer of the phosphoryl group from EI to HPr. EIIA catalyzes the self-phosphoryl transfer from HPr after which the phosphoryl group is transferred to histidine or cysteine residues of EIIB. The sugar is transported through the membrane-bound EIIC and is phosphorylated by the appropriate sugar-specific EIIB.
